Clusters of the STRING functional association network
Organism: Clostridioides difficile 630

Mixed, incl. Chromosome partition, and AAA domain: smc, CAJ68150.1, scpA, scpB, cmk, rluB, der
Mixed, incl. Deoxyribonucleotide biosynthetic process, and Oxidoreductase activity, acting on CH or CH2 groups, disulfide as acceptor: thyX, nrdD, nrdG, YjbM, NrdZ, ComEB1, dut, relA, nrdF, nrdE, ComEB2, GppA, tmk
2-deoxyribonucleotide biosynthetic process, and Deoxycytidylate deaminase: thyX, ComEB1, dut, ComEB2, tmk
RelA/SpoT, and 4Fe-4S single cluster domain: nrdD, nrdG, YjbM, relA, GppA
Peptidoglycan biosynthesis, and Cell division: UgtP1, murA, mreB1, CAJ67273.1, DacF1, CAJ67615.1, mrdB, mltG, CAJ68083.1, CAJ68089.1, vanZ, dacF, ftsK, SelU, rimO, pgsA, uppP1, UgtP2, ddl, cinA, murJ, vanR, vanS, vanG, vanY, vanTG, CAJ68980.1, DacF3, CAJ69278.1, dacF1, VanY2, CAJ69505.1, CAJ69506.1, CAJ69507.1, sepF, CAJ69509.1, CAJ69510.1, ftsZ, CAJ69536.1, murG, spoVE, murD, mraY, murF, spoVD, CAJ69543.1, mraW, lgt, murE, uppS1, uppP2, murB, CAJ70396.1, murC, VanY3
Mixed, incl. Peptidoglycan biosynthesis, and Cell division site: UgtP1, murA, mreB1, CAJ67273.1, DacF1, CAJ67615.1, mrdB, mltG, CAJ68083.1, dacF, ftsK, SelU, rimO, pgsA, uppP1, UgtP2, ddl, cinA, murJ, CAJ68980.1, DacF3, CAJ69278.1, dacF1, VanY2, CAJ69505.1, CAJ69506.1, CAJ69507.1, sepF, CAJ69509.1, CAJ69510.1, ftsZ, CAJ69536.1, murG, spoVE, murD, mraY, murF, spoVD, CAJ69543.1, mraW, lgt, murE, uppS1, uppP2, murB, CAJ70396.1, murC, VanY3
Mixed, incl. Peptidoglycan biosynthesis, and Cell division site: UgtP1, murA, mreB1, CAJ67273.1, DacF1, CAJ67615.1, mrdB, mltG, CAJ68083.1, dacF, UgtP2, ddl, murJ, CAJ68980.1, DacF3, CAJ69278.1, dacF1, VanY2, CAJ69505.1, CAJ69506.1, CAJ69507.1, sepF, CAJ69509.1, CAJ69510.1, ftsZ, CAJ69536.1, murG, spoVE, murD, mraY, murF, spoVD, CAJ69543.1, mraW, lgt, murE, murB, CAJ70396.1, murC, VanY3
Mixed, incl. Cell cycle, and Hexosyltransferase activity: UgtP1, murA, mreB1, CAJ67273.1, mrdB, mltG, CAJ68083.1, UgtP2, ddl, CAJ68980.1, CAJ69278.1, CAJ69505.1, CAJ69506.1, CAJ69507.1, sepF, CAJ69509.1, CAJ69510.1, ftsZ, CAJ69536.1, murG, spoVE, murD, mraY, murF, spoVD, CAJ69543.1, mraW, lgt, murE, murB, CAJ70396.1, murC
Cell shape, and Cell division site: UgtP1, murA, mreB1, CAJ67273.1, mrdB, mltG, CAJ68083.1, UgtP2, ddl, CAJ68980.1, CAJ69278.1, CAJ69536.1, murG, spoVE, murD, mraY, murF, spoVD, CAJ69543.1, murE, murB, CAJ70396.1, murC
Cell shape, and Penicillin-binding Protein dimerisation domain: murA, mreB1, mrdB, mltG, CAJ68083.1, ddl, CAJ69278.1, murG, spoVE, murD, mraY, murF, spoVD, murE, murB, murC
Cell shape: murA, ddl, murG, spoVE, murD, mraY, murF, spoVD, murE, murB, murC
Mur ligase, central, and phospho-N-acetylmuramoyl-pentapeptide-transferase activity: murG, murD, mraY, murF, murE
Mixed, incl. Reproductive process, and Thylakoid: CAJ69505.1, CAJ69506.1, CAJ69507.1, sepF, CAJ69509.1, ftsZ
Carboxypeptidase activity: DacF1, CAJ67615.1, dacF, dacF1, VanY2, VanY3
